Organism: Mycobacterium heidelbergense. Proteins placed by automatic annotation (unreviewed entries).

Member: glutamate--cysteine ligase (EC 6.3.2.2). Genes: egtA (BST25_15240, A0A1X0DI49)
  L-cysteine + L-glutamate + ATP = gamma-L-glutamyl-L-cysteine + ADP + phosphate + H(+) [RHEA:13285]
Member: L-histidine N(alpha)-methyltransferase (EC 2.1.1.44). Genes: egtD (BST25_15225, A0A1X0DI46)
  L-histidine + 3 S-adenosyl-L-methionine = hercynine + 3 S-adenosyl-L-homocysteine + 3 H(+) [RHEA:38471]
Member: gamma-glutamyl hercynylcysteine S-oxide synthase (EC 1.14.99.50). Genes: egtB (BST25_15235, A0A1X0DI24)
  gamma-L-glutamyl-L-cysteine + hercynine + O2 = gamma-L-glutamyl-hercynylcysteine S-oxide + H2O [RHEA:42672]
Member: gamma-glutamyl hercynylcysteine S-oxide hydrolase (EC 3.5.1.118). Genes: egtC (BST25_15230, A0A1X0DIP3)
  gamma-L-glutamyl-hercynylcysteine S-oxide + H2O = S-(hercyn-2-yl)-L-cysteine S-oxide + L-glutamate [RHEA:42684]
Member: hercynylcysteine S-oxide lyase (EC 4.4.1.36). Genes: egtE (BST25_15220, A0A1X0DJQ2)
  S-(hercyn-2-yl)-L-cysteine S-oxide + AH2 + H(+) = ergothioneine + pyruvate + A + NH4(+) [RHEA:42688]

Pathway: ergothioneine biosynthesis (amino-acid biosynthesis) in Mycobacterium heidelbergense.
